DNA replication in Candidatus Syntropharchaeum caldarium

Class: Genetic information processing. Proteins placed by automatic annotation (unreviewed entries).

Member: ribonucleoside-diphosphate reductase (EC 1.17.4.1). Genes: SCAL_000861 (A0A1F2PBZ7)
  a 2'-deoxyribonucleoside 5'-diphosphate + [thioredoxin]-disulfide + H2O = a ribonucleoside 5'-diphosphate + [thioredoxin]-dithiol [RHEA:23252]
